MapMan bin: Vesicle trafficking > post-Golgi trafficking > vesicle tethering > RAB-GTPase membrane association > RAB-GDI displacement factor (GDF) activities > B-G-class Rab-GDF protein
Species: Beta vulgaris
Database: MapMan bin assignment (PLAZA 5.0)
Identifier: 22.3.4.4.3.2
Parent bin: Vesicle trafficking > post-Golgi trafficking > vesicle tethering > RAB-GTPase membrane association > RAB-GDI displacement factor (GDF) activities

Genes assigned to this bin (7):
EL10Ac7g15777, EL10Ac2g04908, EL10Ac5g12486, EL10Ac7g15923, EL10Ac8g19233, EL10Ac4g09164, EL10Ac7g18237
